Thiamine diphosphate biosynthesis in Halomonas shengliensis

Class: Cofactor biosynthesis. Proteins placed by automatic annotation (unreviewed entries).

Sub-pathway: 4-methyl-5-(2-phosphoethyl)-thiazole from 5-(2-hydroxyethyl)-4-methylthiazole
Step 1 of 1: hydroxyethylthiazole kinase (EC 2.7.1.50). Genes: thiM (SAMN04487957_102348, A0A1H0F807)
  5-(2-hydroxyethyl)-4-methylthiazole + ATP = 4-methyl-5-(2-phosphooxyethyl)-thiazole + ADP + H(+) [RHEA:24212]

Sub-pathway: thiamine phosphate from 4-amino-2-methyl-5-diphosphomethylpyrimidine and 4-methyl-5-(2-phosphoethyl)-thiazole
Step 1 of 1: thiamine phosphate synthase (EC 2.5.1.3). Genes: thiE (SAMN04487957_102349, A0A1H0F823)
  4-methyl-5-(2-phosphooxyethyl)-thiazole + 4-amino-2-methyl-5-(diphosphooxymethyl)pyrimidine + H(+) = thiamine phosphate + diphosphate [RHEA:22328]
  2-[(2R,5Z)-2-carboxy-4-methylthiazol-5(2H)-ylidene]ethyl phosphate + 4-amino-2-methyl-5-(diphosphooxymethyl)pyrimidine + 2 H(+) = thiamine phosphate + CO2 + diphosphate [RHEA:47844]
  2-(2-carboxy-4-methylthiazol-5-yl)ethyl phosphate + 4-amino-2-methyl-5-(diphosphooxymethyl)pyrimidine + 2 H(+) = thiamine phosphate + CO2 + diphosphate [RHEA:47848]

Sub-pathway: thiamine diphosphate from thiamine phosphate
Step 1 of 1: thiamine-phosphate kinase (EC 2.7.4.16). Genes: thiL (SAMN04487957_101370, A0A1H0DDM3)
  thiamine phosphate + ATP = thiamine diphosphate + ADP [RHEA:15913]

Not placed at a step:
Member: tRNA uracil 4-sulfurtransferase (EC 2.8.1.4). Genes: thiI (SAMN04487957_1168, A0A1H0NLD3)
  [ThiI sulfur-carrier protein]-S-sulfanyl-L-cysteine + a uridine in tRNA + 2 reduced [2Fe-2S]-[ferredoxin] + ATP + H(+) = [ThiI sulfur-carrier protein]-L-cysteine + a 4-thiouridine in tRNA + 2 oxidized [2Fe-2S]-[ferredoxin] + AMP + diphosphate [RHEA:24176]
  [ThiS sulfur-carrier protein]-C-terminal Gly-Gly-AMP + S-sulfanyl-L-cysteinyl-[cysteine desulfurase] + AH2 = [ThiS sulfur-carrier protein]-C-terminal-Gly-aminoethanethioate + L-cysteinyl-[cysteine desulfurase] + A + AMP + 2 H(+) [RHEA:43340]
Member: thiazole synthase (EC 2.8.1.10). Genes: thiG (SAMN04487957_11629, A0A1H0NN90)
  [ThiS sulfur-carrier protein]-C-terminal-Gly-aminoethanethioate + 2-iminoacetate + 1-deoxy-D-xylulose 5-phosphate = [ThiS sulfur-carrier protein]-C-terminal Gly-Gly + 2-[(2R,5Z)-2-carboxy-4-methylthiazol-5(2H)-ylidene]ethyl phosphate + 2 H2O + H(+) [RHEA:26297]
Member: aminopyrimidine aminohydrolase (EC 3.5.99.2). Genes: SAMN04487957_101115 (A0A1H0CQM4), SAMN04487957_101453 (A0A1H0DKT1)
  4-amino-5-aminomethyl-2-methylpyrimidine + H2O = 4-amino-5-hydroxymethyl-2-methylpyrimidine + NH4(+) [RHEA:31799]
  thiamine + H2O = 5-(2-hydroxyethyl)-4-methylthiazole + 4-amino-5-hydroxymethyl-2-methylpyrimidine + H(+) [RHEA:17509]
Other members. Genes: SAMN04487957_10617 (A0A1H0J8K3), SAMN04487957_106115 (A0A1H0JHR9), SAMN04487957_11627 (A0A1H0NMA4)
